Pathway: Starch and sucrose metabolism - Methanoculleus marisnigri
KEGG pathway mem00500
Organism: Methanoculleus marisnigri (Prokaryotes > Archaea > Methanobacteriota > Methanoculleus)
Genes are placed on KEGG's reference pathway by orthology. The organism may not use every step.
Class: Metabolism > Carbohydrate metabolism

## Glycogen degradation, glycogen => glucose-6P (module M00855, partly present)
(1) Starch => D-Glucose 1-phosphate. Starch + Orthophosphate <=> Amylose + D-Glucose 1-phosphate (R02111, EC 2.4.1.1). Catalysed by glycogen phosphorylase: Memar_1262, Memar_2480; 4-alpha-glucanotransferase: Memar_1054, Memar_1263.
(2) D-Glucose 1-phosphate <=> D-Glucose 6-phosphate (R08639, EC 5.4.2.2). Catalysed by phosphomannomutase / phosphoglucomutase: Memar_0755.

## Further reactions
Amylose <=> Starch (R02110, EC 2.4.1.18). Catalysed by 1,4-alpha-glucan branching enzyme: Memar_1265.
UDP-glucose => Amylose. UDP-glucose + Amylose <=> UDP + Amylose (R00292, EC 2.4.1.11). Catalysed by glycogen synthase: Memar_1032, Memar_1266.
D-Glucose => D-Glucose 6-phosphate. ATP + D-Glucose <=> ADP + D-Glucose 6-phosphate (R00299, EC 2.7.1.2). Catalysed by glucokinase: Memar_2487.
D-Glucose + ADP-glucose => alpha,alpha-Trehalose. ADP-glucose + D-Glucose <=> alpha,alpha-Trehalose + ADP (R08946, EC 2.4.1.245). Catalysed by trehalose synthase: Memar_1192, Memar_1763, Memar_2023.
D-Glucose + UDP-glucose => alpha,alpha-Trehalose. UDP-glucose + D-Glucose <=> alpha,alpha-Trehalose + UDP (R11306, EC 2.4.1.245). Catalysed by trehalose synthase: Memar_1192, Memar_1763, Memar_2023.
D-Glucose 6-phosphate <=> D-Fructose 6-phosphate (R00771, EC 5.3.1.9). Catalysed by glucose-6-phosphate isomerase, archaeal: Memar_0485.
UDP-glucose + D-Glucose 6-phosphate => alpha,alpha'-Trehalose 6-phosphate. UDP-glucose + alpha-D-Glucose 6-phosphate <=> UDP + alpha,alpha'-Trehalose 6-phosphate (R02737, EC 2.4.1.15). Catalysed by trehalose 6-phosphate synthase/phosphatase: Memar_2216.
alpha,alpha'-Trehalose 6-phosphate => alpha,alpha-Trehalose. alpha,alpha'-Trehalose 6-phosphate + H2O <=> alpha,alpha-Trehalose + Orthophosphate (R02778, EC 3.1.3.12). Catalysed by trehalose 6-phosphate synthase/phosphatase: Memar_2216.
D-Glucose 1-phosphate + ADP-glucose => alpha-Maltose 1-phosphate. ADP-glucose + D-Glucose 1-phosphate <=> ADP + alpha-Maltose 1-phosphate (R11530, EC 2.4.1.342). Catalysed by alpha-maltose-1-phosphate synthase: Memar_0676.
Starch <=> Dextrin + Maltose (R02112, EC 3.2.1.1). Catalysed by alpha-amylase: Memar_1267.
Maltose => D-Glucose + Amylose. Amylose + n D-Glucose <=> n Maltose (R05196, EC 2.4.1.25). Catalysed by 4-alpha-glucanotransferase: Memar_1054, Memar_1263.
Maltodextrin => Maltose. Maltodextrin + H2O <=> Maltose (R11262, EC 3.2.1.1). Catalysed by alpha-amylase: Memar_1267.

## Compounds on the reference map, across all species
UDP-glucose; D-Glucose; D-Fructose 6-phosphate; Sucrose; D-Glucose 6-phosphate; D-Fructose; D-Glucose 1-phosphate; Cellobiose; Maltose; Isomaltose; Starch; Dextran; GDP-glucose; ADP-glucose; CDP-glucose; beta-D-Glucose 1-phosphate; alpha,alpha'-Trehalose 6-phosphate; Amylose; Dextrin; Cellulose; beta-D-Glucoside; 1,3-beta-D-Glucan; Cyclomaltodextrin; alpha,alpha-Trehalose; alpha-D-Glucose 1,6-bisphosphate; Levanbiose; Cellodextrin; Maltodextrin; Sucrose 6'-phosphate; Maltose 6'-phosphate; (2,1-beta-D-Fructosyl)n; 6-Phospho-beta-D-glucosyl-(1,4)-D-glucose; 3-Ketosucrose; Levan; 1-alpha-D-[(1->4)-alpha-D-Glucosyl](n-1)-alpha-D-glucopyranoside; Sucrose 6-phosphate; alpha-Maltose 1-phosphate

## Related pathways
Glycolysis / Gluconeogenesis; Amino sugar and nucleotide sugar metabolism
